Organism: Nocardia cyriacigeorgica GUH-2. Proteins placed by automatic annotation (unreviewed entries).

Sub-pathway: dimethylallyl diphosphate from (2E)-4-hydroxy-3-methylbutenyl diphosphate
Step 1 of 1: 4-hydroxy-3-methylbut-2-enyl diphosphate reductase (EC 1.17.7.4). Genes: ispH (NOCYR_4557, H6QYQ9)
  isopentenyl diphosphate + 2 oxidized [2Fe-2S]-[ferredoxin] + H2O = (2E)-4-hydroxy-3-methylbut-2-enyl diphosphate + 2 reduced [2Fe-2S]-[ferredoxin] + 2 H(+) [RHEA:24488]
  dimethylallyl diphosphate + 2 oxidized [2Fe-2S]-[ferredoxin] + H2O = (2E)-4-hydroxy-3-methylbut-2-enyl diphosphate + 2 reduced [2Fe-2S]-[ferredoxin] + 2 H(+) [RHEA:24825]

Sub-pathway: dimethylallyl diphosphate from isopentenyl diphosphate
Step 1 of 1: isopentenyl-diphosphate Delta-isomerase (EC 5.3.3.2). Genes: idi (NOCYR_2165, H6R084)
  isopentenyl diphosphate = dimethylallyl diphosphate [RHEA:23284]

Pathway: dimethylallyl diphosphate biosynthesis (isoprenoid biosynthesis) in Nocardia cyriacigeorgica GUH-2.
